# Valine, leucine and isoleucine degradation - Gemmatirosa kalamazoonensis
KEGG pathway gba00280
Organism: Gemmatirosa kalamazoonensis (Prokaryotes > Bacteria > Gemmatimonadota > Gemmatirosa)
Genes are placed on KEGG's reference pathway by orthology. The organism may not use every step.
Class: Metabolism > Amino acid metabolism

## Propanoyl-CoA metabolism, propanoyl-CoA => succinyl-CoA (module M00741, partly present)
1) Propanoyl-CoA => (S)-Methylmalonyl-CoA. ATP + Propanoyl-CoA + HCO3- <=> ADP + Orthophosphate + (S)-Methylmalonyl-CoA (R01859, EC 6.4.1.3). Catalysed by propionyl-CoA carboxylase beta subunit: J421_3418.
2) (S)-Methylmalonyl-CoA <=> (R)-Methylmalonyl-CoA. (R)-Methylmalonyl-CoA <=> (S)-Methylmalonyl-CoA (R02765, EC 5.1.99.1). Catalysed by methylmalonyl-CoA/ethylmalonyl-CoA epimerase: J421_2973.
3) (R)-Methylmalonyl-CoA <=> Succinyl-CoA (R00833, EC 5.4.99.2). Catalysed by methylmalonyl-CoA mutase, N-terminal domain: J421_3107, J421_3349; methylmalonyl-CoA mutase, C-terminal domain: J421_3347.

## Further reactions
  L-Leucine <=> 4-Methyl-2-oxopentanoate. L-Leucine + 2-Oxoglutarate <=> 4-Methyl-2-oxopentanoate + L-Glutamate (R01090, EC 2.6.1.42). Catalysed by branched-chain amino acid aminotransferase: J421_1321, J421_4802.
  4-Methyl-2-oxopentanoate + Thiamin diphosphate => 3-Methyl-1-hydroxybutyl-ThPP. 4-Methyl-2-oxopentanoate + Thiamin diphosphate <=> 3-Methyl-1-hydroxybutyl-ThPP + CO2 (R07601, EC 1.2.4.4). Catalysed by 2-oxoisovalerate dehydrogenase E1 component: J421_3713, J421_4471.
  3-Methyl-1-hydroxybutyl-ThPP + Enzyme N6-(lipoyl)lysine <=> [Dihydrolipoyllysine-residue (2-methylpropanoyl)transferase] S-(3-methylbutanoyl)dihydrolipoyllysine + Thiamin diphosphate (R07602, EC 1.2.4.4). Catalysed by 2-oxoisovalerate dehydrogenase E1 component: J421_3713, J421_4471.
  Enzyme N6-(dihydrolipoyl)lysine => Enzyme N6-(lipoyl)lysine. Enzyme N6-(dihydrolipoyl)lysine + NAD+ <=> Enzyme N6-(lipoyl)lysine + NADH + H+ (R07618, EC 1.8.1.4). Catalysed by dihydrolipoyl dehydrogenase: J421_2383, J421_2662.
  3-Methylbutanoyl-CoA => 3-Methylcrotonyl-CoA. 3-Methylbutanoyl-CoA + FAD <=> 3-Methylcrotonyl-CoA + FADH2 (R04095, EC 1.3.8.7). Catalysed by acyl-CoA dehydrogenase: J421_6131.
  3-Methylcrotonyl-CoA => 3-Methylglutaconyl-CoA. ATP + 3-Methylcrotonyl-CoA + HCO3- <=> ADP + Orthophosphate + 3-Methylglutaconyl-CoA (R04138, EC 6.4.1.4). Catalysed by 3-methylcrotonyl-CoA carboxylase beta subunit: J421_3346.
  L-Leucine <=> 4-Methyl-2-oxopentanoate. L-Leucine + H2O + NAD+ <=> 4-Methyl-2-oxopentanoate + Ammonia + NADH + H+ (R01088, EC 1.4.1.9). Catalysed by leucine dehydrogenase: J421_3004.
  3-Methyl-2-oxobutanoic acid + Thiamin diphosphate => 2-Methyl-1-hydroxypropyl-ThPP. 3-Methyl-2-oxobutanoic acid + Thiamin diphosphate <=> 2-Methyl-1-hydroxypropyl-ThPP + CO2 (R07599, EC 1.2.4.4). Catalysed by 2-oxoisovalerate dehydrogenase E1 component: J421_3713, J421_4471.
  2-Methyl-1-hydroxypropyl-ThPP + Enzyme N6-(lipoyl)lysine <=> [Dihydrolipoyllysine-residue (2-methylpropanoyl)transferase] S-(2-methylpropanoyl)dihydrolipoyllysine + Thiamin diphosphate (R07600, EC 1.2.4.4). Catalysed by 2-oxoisovalerate dehydrogenase E1 component: J421_3713, J421_4471.
  (S)-3-Methyl-2-oxopentanoic acid + Thiamin diphosphate => 2-Methyl-1-hydroxybutyl-ThPP. (S)-3-Methyl-2-oxopentanoic acid + Thiamin diphosphate <=> 2-Methyl-1-hydroxybutyl-ThPP + CO2 (R07603, EC 1.2.4.4). Catalysed by 2-oxoisovalerate dehydrogenase E1 component: J421_3713, J421_4471.
  Enzyme N6-(lipoyl)lysine + 2-Methyl-1-hydroxybutyl-ThPP => [Dihydrolipoyllysine-residue (2-methylpropanoyl)transferase] S-(2-methylbutanoyl)dihydrolipoyllysine + Thiamin diphosphate. 2-Methyl-1-hydroxybutyl-ThPP + Enzyme N6-(lipoyl)lysine <=> [Dihydrolipoyllysine-residue (2-methylpropanoyl)transferase] S-(2-methylbutanoyl)dihydrolipoyllysine + Thiamin diphosphate (R07604, EC 1.2.4.4). Catalysed by 2-oxoisovalerate dehydrogenase E1 component: J421_3713, J421_4471.
  (S)-2-Methylbutanoyl-CoA => 2-Methylbut-2-enoyl-CoA. (S)-2-Methylbutanoyl-CoA + Acceptor <=> 2-Methylbut-2-enoyl-CoA + Reduced acceptor (R03172, EC 1.3.8.7). Catalysed by acyl-CoA dehydrogenase: J421_6131.
  2-Methylbut-2-enoyl-CoA => (2S,3S)-3-Hydroxy-2-methylbutanoyl-CoA. (2S,3S)-3-Hydroxy-2-methylbutanoyl-CoA <=> 2-Methylbut-2-enoyl-CoA + H2O (R04204, EC 4.2.1.17). Catalysed by 3-hydroxyacyl-CoA dehydrogenase / enoyl-CoA hydratase / 3-hydroxybutyryl-CoA epimerase: J421_4542.
  (2S,3S)-3-Hydroxy-2-methylbutanoyl-CoA <=> 2-Methylacetoacetyl-CoA. (2S,3S)-3-Hydroxy-2-methylbutanoyl-CoA + NAD+ <=> 2-Methylacetoacetyl-CoA + NADH + H+ (R04203, EC 1.1.1.35). Catalysed by 3-hydroxyacyl-CoA dehydrogenase / enoyl-CoA hydratase / 3-hydroxybutyryl-CoA epimerase: J421_4542.
  2-Methylacetoacetyl-CoA => Propanoyl-CoA + Acetyl-CoA. Propanoyl-CoA + Acetyl-CoA <=> CoA + 2-Methylacetoacetyl-CoA (R00927, EC 2.3.1.16). Catalysed by acetyl-CoA acyltransferase: J421_4418, J421_4543.
  Acetyl-CoA <=> Acetoacetyl-CoA. 2 Acetyl-CoA <=> CoA + Acetoacetyl-CoA (R00238, EC 2.3.1.16, 2.3.1.9). Catalysed by acetyl-CoA C-acetyltransferase: J421_3000; acetyl-CoA acyltransferase: J421_4418, J421_4543.
  2-Methylpropanoyl-CoA => 2-Methylprop-2-enoyl-CoA. 2-Methylpropanoyl-CoA + Acceptor <=> 2-Methylprop-2-enoyl-CoA + Reduced acceptor (R02661, EC 1.3.8.7). Catalysed by acyl-CoA dehydrogenase: J421_6131.
  2-Methylprop-2-enoyl-CoA => (S)-3-Hydroxyisobutyryl-CoA. 2-Methylprop-2-enoyl-CoA + H2O <=> (S)-3-Hydroxyisobutyryl-CoA (R04224, EC 4.2.1.17). Catalysed by 3-hydroxyacyl-CoA dehydrogenase / enoyl-CoA hydratase / 3-hydroxybutyryl-CoA epimerase: J421_4542.
  (S)-3-Hydroxyisobutyrate <=> (S)-Methylmalonate semialdehyde. (S)-3-Hydroxyisobutyrate + NAD+ <=> (S)-Methylmalonate semialdehyde + NADH + H+ (R05066, EC 1.1.1.31). Catalysed by 3-hydroxyisobutyrate dehydrogenase: J421_4341.
  (S)-Methylmalonate semialdehyde => Methylmalonate. (S)-Methylmalonate semialdehyde + NAD+ + H2O <=> Methylmalonate + NADH + H+ (R03869, EC 1.2.1.3). Catalysed by aldehyde dehydrogenase (NAD+): J421_3024, J421_4056.
  3-Methylcrotonyl-CoA <=> 3-Hydroxyisovaleryl-CoA. 3-Hydroxyisovaleryl-CoA <=> 3-Methylcrotonyl-CoA + H2O (R04137, EC 4.2.1.17). Catalysed by 3-hydroxyacyl-CoA dehydrogenase / enoyl-CoA hydratase / 3-hydroxybutyryl-CoA epimerase: J421_4542.
  Acetoacetate => Acetoacetyl-CoA. ATP + Acetoacetate + CoA <=> AMP + Diphosphate + Acetoacetyl-CoA (R01357, EC 6.2.1.16). Catalysed by acetoacetyl-CoA synthetase: J421_0484.
  L-Valine <=> 3-Methyl-2-oxobutanoic acid. L-Valine + 2-Oxoglutarate <=> 3-Methyl-2-oxobutanoic acid + L-Glutamate (R01214, EC 2.6.1.42). Catalysed by branched-chain amino acid aminotransferase: J421_1321, J421_4802.
  L-Valine <=> 3-Methyl-2-oxobutanoic acid. L-Valine + H2O + NAD+ <=> 3-Methyl-2-oxobutanoic acid + Ammonia + NADH + H+ (R01434, EC 1.4.1.9). Catalysed by leucine dehydrogenase: J421_3004.
  2-Methyl-3-oxopropanoate => Propanoyl-CoA. 2-Methyl-3-oxopropanoate + CoA + NAD+ <=> Propanoyl-CoA + CO2 + NADH + H+ (R00922, EC 1.2.1.27). Catalysed by malonate-semialdehyde dehydrogenase (acetylating) / methylmalonate-semialdehyde dehydrogenase: J421_3037.
  L-Isoleucine <=> (S)-3-Methyl-2-oxopentanoic acid. L-Isoleucine + 2-Oxoglutarate <=> (S)-3-Methyl-2-oxopentanoic acid + L-Glutamate (R02199, EC 2.6.1.42). Catalysed by branched-chain amino acid aminotransferase: J421_1321, J421_4802.
  L-3-Aminoisobutanoate <=> (S)-Methylmalonate semialdehyde. L-Alanine + (S)-Methylmalonate semialdehyde <=> Pyruvate + L-3-Aminoisobutanoate (R04187, EC 2.6.1.18). Catalysed by beta-alanine--pyruvate transaminase: J421_1028.
